MapMan bin: Carbohydrate metabolism > oligosaccharide metabolism > galactinol-sucrose galactosyltransferase
Species: Eucalyptus grandis
Database: MapMan bin assignment (PLAZA 5.0)
Identifier: 3.4.5
Parent bin: Carbohydrate metabolism > oligosaccharide metabolism

Genes assigned to this bin (3):
- LOC104438576 (probable galactinol--sucrose galactosyltransferase 6)
- LOC104448535 (probable galactinol--sucrose galactosyltransferase 1)
- LOC104450392 (probable galactinol--sucrose galactosyltransferase 1)
